# Carbohydrate metabolism > gluconeogenesis > phosphoenolpyruvate carboxykinase

Organism: Zoysia japonica ssp. nagirizaki
Source: MapMan bin assignment (PLAZA 5.0)

Genes assigned to this bin (2):
- Zjn_sc00002.1.g07580.1.sm.mkhc
- Zjn_sc00002.1.g07640.1.sm.mkhc

Identifier: 3.10.1
Parent bin: Carbohydrate metabolism > gluconeogenesis
